7,8-dihydroneopterin triphosphate biosynthesis in Rhodoferax aquaticus

Class: Cofactor biosynthesis. Proteins placed by automatic annotation (unreviewed entries).

Sub-pathway: 7,8-dihydroneopterin triphosphate from GTP
Step 1 of 1: GTP cyclohydrolase I (EC 3.5.4.16). Genes: EXZ61_05920 (A0A515EM67)
  GTP + H2O = 7,8-dihydroneopterin 3'-triphosphate + formate + H(+) [RHEA:17473]
